Organism: Thalassorhabdomicrobium marinisediminis. Proteins placed by automatic annotation (unreviewed entries).

Sub-pathway: L-histidine from 5-phospho-alpha-D-ribose 1-diphosphate
Step 1 of 9: ATP phosphoribosyltransferase (EC 2.4.2.17). Genes: DC363_04570 (A0A2T7FY97)
  1-(5-phospho-beta-D-ribosyl)-ATP + diphosphate = 5-phospho-alpha-D-ribose 1-diphosphate + ATP [RHEA:18473]
Step 2 of 9: phosphoribosyl-ATP diphosphatase (EC 3.6.1.31). Genes: DC363_07555 (A0A2T7FXX3)
  1-(5-phospho-beta-D-ribosyl)-ATP + H2O = 1-(5-phospho-beta-D-ribosyl)-5'-AMP + diphosphate + H(+) [RHEA:22828]
Step 3 of 9: phosphoribosyl-AMP cyclohydrolase (EC 3.5.4.19); phosphoribosyl-ATP diphosphatase (EC 3.6.1.31). Genes: hisI (DC363_12110, A0A2T7FV77)
  1-(5-phospho-beta-D-ribosyl)-5'-AMP + H2O = 1-(5-phospho-beta-D-ribosyl)-5-[(5-phospho-beta-D-ribosylamino)methylideneamino]imidazole-4-carboxamide [RHEA:20049]
  1-(5-phospho-beta-D-ribosyl)-ATP + H2O = 1-(5-phospho-beta-D-ribosyl)-5'-AMP + diphosphate + H(+) [RHEA:22828]
Step 4 of 9: 1-(5-phosphoribosyl)-5-[(5-phosphoribosylamino)methylideneamino]imidazole-4-carboxamide isomerase (EC 5.3.1.16). Genes: hisA (DC363_07565, A0A2T7FXU6)
  1-(5-phospho-beta-D-ribosyl)-5-[(5-phospho-beta-D-ribosylamino)methylideneamino]imidazole-4-carboxamide = 5-[(5-phospho-1-deoxy-D-ribulos-1-ylimino)methylamino]-1-(5-phospho-beta-D-ribosyl)imidazole-4-carboxamide [RHEA:15469]
Step 5 of 9: imidazole glycerol-phosphate synthase (EC 4.3.2.10). Genes: hisF (DC363_07560, A0A2T7FXV3)
  5-[(5-phospho-1-deoxy-D-ribulos-1-ylimino)methylamino]-1-(5-phospho-beta-D-ribosyl)imidazole-4-carboxamide + L-glutamine = D-erythro-1-(imidazol-4-yl)glycerol 3-phosphate + 5-amino-1-(5-phospho-beta-D-ribosyl)imidazole-4-carboxamide + L-glutamate + H(+) [RHEA:24793]
Step 5 of 9: imidazole glycerol-phosphate synthase (EC 4.3.2.10); glutaminase (EC 3.5.1.2). Genes: hisH (DC363_07575, A0A2T7FXU7)
  5-[(5-phospho-1-deoxy-D-ribulos-1-ylimino)methylamino]-1-(5-phospho-beta-D-ribosyl)imidazole-4-carboxamide + L-glutamine = D-erythro-1-(imidazol-4-yl)glycerol 3-phosphate + 5-amino-1-(5-phospho-beta-D-ribosyl)imidazole-4-carboxamide + L-glutamate + H(+) [RHEA:24793]
  L-glutamine + H2O = L-glutamate + NH4(+) [RHEA:15889]
Step 6 of 9: imidazoleglycerol-phosphate dehydratase (EC 4.2.1.19). Genes: hisB (DC363_07580, A0A2T7FXU5)
  D-erythro-1-(imidazol-4-yl)glycerol 3-phosphate = 3-(imidazol-4-yl)-2-oxopropyl phosphate + H2O [RHEA:11040]
Step 7 of 9: histidinol-phosphate transaminase (EC 2.6.1.9). Genes: hisC (DC363_13705, A0A2T7FUM6)
  L-histidinol phosphate + 2-oxoglutarate = 3-(imidazol-4-yl)-2-oxopropyl phosphate + L-glutamate [RHEA:23744]
Step 8 of 9: histidinol-phosphatase (EC 3.1.3.15). Genes: hisN (DC363_06840, A0A2T7FY67)
  L-histidinol phosphate + H2O = L-histidinol + phosphate [RHEA:14465]
Step 9 of 9: histidinol dehydrogenase (EC 1.1.1.23). Genes: hisD (DC363_08850, A0A2T7FWT2)
  L-histidinol + 2 NAD(+) + H2O = L-histidine + 2 NADH + 3 H(+) [RHEA:20641]

Pathway: L-histidine biosynthesis (amino-acid biosynthesis) in Thalassorhabdomicrobium marinisediminis.
